MapMan bin: RNA processing > RNA export > mRNA export regulation > regulatory protein (GLE1) of LOS4 helicase
Species: Oryza sativa Japonica Group
Database: MapMan bin assignment (MapMan store resource 541)
Identifier: 16.3.4.2
Parent bin: RNA processing > RNA export > mRNA export regulation

Genes assigned to this bin (1):
- LOC4329863 (mRNA export factor GLE1)
